Organism: Fraxinus excelsior (European ash)

Inferred computationally, by protein orthology, from the curated rice pathway; names of forms and residue numbers follow that pathway's proteins.

Steps (the source gives no order; links and order are inferred where one step's product is used by another):

(1) dephosphorylation of Rac1:GTP
Inputs: GDP [cytosol] + Rac1GTPase:GTP [plasma membrane]
Outputs: GTP [cytosol] + Rac1GTPase:GDP [plasma membrane]
Positive regulators: Homologues of SPIN6 [nucleoplasm]
Where:
  Rac1GTPase:GTP = complex of Homologues of RAC1
  Homologues of RAC1 = any of RAC1 (FRAEX38873_v2_000018380), RAC1 (FRAEX38873_v2_000126370)
  Rac1GTPase:GDP = complex of Homologues of RAC1, GDP
  Homologues of SPIN6 = any of FRAEX38873_v2_000338610, FRAEX38873_v2_000269110, FRAEX38873_v2_000056540
Followed by: step 2, step 3, step 4, step 5, step 6

(2) Fungal recognition by LYP6 step 3: activation of Rac1
Inputs: GTP [cytosol] + Rac1GTPase:GDP [plasma membrane]
Outputs: GDP [cytosol] + Rac1GTPase:GTP [plasma membrane]
Enzyme or catalyst: chitin:LYP6:phospho-CERK1:RacGEF1 [plasma membrane], guanyl-nucleotide exchange factor activity
Where:
  chitin:LYP6:phospho-CERK1:RacGEF1 = complex of chitin:LYP6, Homologues of phosphorylated-CERK1, Ghost homologue of RacGEF1
  chitin:LYP6 = complex of Ghost homologue of LYP6, chitin (from fungal pathogen)
  chitin (from fungal pathogen) = complex of GlcNAc
  GlcNAc = aldehydo-N-acetyl-D-glucosamine
  Homologues of phosphorylated-CERK1 = any of phospho-phosphorylated-CERK1 (FRAEX38873_v2_000045860), phospho-phosphorylated-CERK1 (FRAEX38873_v2_000156990)
  phospho-phosphorylated-CERK1 (FRAEX38873_v2_000045860): with phosphorylated residue
  phospho-phosphorylated-CERK1 (FRAEX38873_v2_000156990): with phosphorylated residue

(3) Fungal recognition by LYP4 step 3: activation of Rac1
Inputs: GTP [cytosol] + Rac1GTPase:GDP [plasma membrane]
Outputs: GDP [cytosol] + Rac1GTPase:GTP [plasma membrane]
Enzyme or catalyst: chitin:LYP4:phospho-CERK1:RacGEF1 [plasma membrane], guanyl-nucleotide exchange factor activity
Where:
  chitin:LYP4:phospho-CERK1:RacGEF1 = complex of chitin:LYP4, Homologues of phosphorylated-CERK1, Ghost homologue of RacGEF1
  chitin:LYP4 = complex of Ghost homologue of LYP4, chitin (from fungal pathogen)

(4) Fungal recognition Step 3: activation of Rac1 by Chitin: CEBiP:-phospho-CERK1:RacGEF1
Inputs: GTP [cytosol] + 2 Rac1GTPase:GDP [plasma membrane]
Outputs: GDP [cytosol] + Rac1GTPase:GTP [plasma membrane]
Enzyme or catalyst: Chitin:CEBiP:PhosCERK1:RacGEF1 [plasma membrane], guanyl-nucleotide exchange factor activity
Where:
  Chitin:CEBiP:PhosCERK1:RacGEF1 = complex of Ghost homologue of RacGEF1, Homologues of phosphorylated-CERK1, 2xCEBiP:Chitin
  2xCEBiP:Chitin = complex of 2 Ghost homologue of CEBiP, chitin (from fungal pathogen)

(5) Bacterial pathogen recognition by LYP4 step 3: activation of Rac1
Inputs: GTP [cytosol] + Rac1GTPase:GDP [plasma membrane]
Outputs: GDP [cytosol] + Rac1GTPase:GTP [plasma membrane]
Enzyme or catalyst: peptidoglycan:LYP4:Phospho-CERK1:RacGEF1: [plasma membrane], guanyl-nucleotide exchange factor activity
Where:
  peptidoglycan:LYP4:Phospho-CERK1:RacGEF1: = complex of peptidoglycan:LYP4, Homologues of phosphorylated-CERK1, Ghost homologue of RacGEF1
  peptidoglycan:LYP4 = complex of Ghost homologue of LYP4, Peptidoglycan (from bacterial pathogen)
  Peptidoglycan (from bacterial pathogen) = complex of peptidoglycan
  peptidoglycan (as a complex) = complex of peptidoglycan

(6) Bacterial recognition by LYP6 step3:activation of Rac1 by LYP6:phospho-CERK1:RacGEF1
Inputs: GTP [cytosol] + Rac1GTPase:GDP [plasma membrane]
Outputs: GDP [cytosol] + Rac1GTPase:GTP [plasma membrane]
Enzyme or catalyst: peptidoglycan:LYP6:phospho-CERK1:RacGEF1: [plasma membrane], GTP-dependent protein kinase activity (EC 2.7.11)
Where:
  peptidoglycan:LYP6:phospho-CERK1:RacGEF1: = complex of peptidoglycan:LYP6, Homologues of phosphorylated-CERK1, Ghost homologue of RacGEF1
  peptidoglycan:LYP6 = complex of Ghost homologue of LYP6, Peptidoglycan (from bacterial pathogen)

(7) phosphorylation of SPL11
Inputs: Homologues of SPL11
Outputs: Homologues of phosphorylated-SPL11
Location: nucleoplasm
Enzyme or catalyst: Homologues of SPIN6, protein kinase activity
Where:
  Homologues of SPL11 = any of SPL11 (FRAEX38873_v2_000077890), SPL11 (FRAEX38873_v2_000239810)
  Homologues of phosphorylated-SPL11 = any of phospho-phosphorylated-SPL11 (FRAEX38873_v2_000077890), phospho-phosphorylated-SPL11 (FRAEX38873_v2_000239810)
  phospho-phosphorylated-SPL11 (FRAEX38873_v2_000077890): with phosphorylated residue
  phospho-phosphorylated-SPL11 (FRAEX38873_v2_000239810): with phosphorylated residue
Followed by: step 8

(8) ubiquitination of SPIN6
Inputs: Homologues of SPIN6
Outputs: Homologues of SPIN6 ubi
Location: nucleoplasm
Enzyme or catalyst: Homologues of phosphorylated-SPL11, ubiquitin-ubiquitin ligase activity
Where:
  Homologues of SPIN6 ubi = any of FRAEX38873_v2_000338610 {ubiquitinylated lysine}, FRAEX38873_v2_000269110 {ubiquitinylated lysine}, FRAEX38873_v2_000056540 {ubiquitinylated lysine}

(9) Superoxide dismutase cytosol
Inputs: H+ + O2.-
Outputs: O2 + H2O2
Location: cytosol
Enzyme or catalyst: Homologues of copper/zinc superoxide dismutase, superoxide dismutase copper chaperone activity
Where:
  O2.- = superoxide
  Homologues of copper/zinc superoxide dismutase = any of FRAEX38873_v2_000277330, FRAEX38873_v2_000398330, FRAEX38873_v2_000072650
Leads on, in another pathway, to: Catalase cytosol

Participating genes (12): FRAEX38873_v2_000018380, FRAEX38873_v2_000045860, FRAEX38873_v2_000056540, FRAEX38873_v2_000072650, FRAEX38873_v2_000077890, FRAEX38873_v2_000126370, FRAEX38873_v2_000156990, FRAEX38873_v2_000239810, FRAEX38873_v2_000269110, FRAEX38873_v2_000277330, FRAEX38873_v2_000338610, FRAEX38873_v2_000398330

Pathway: Recognition of fungal and bacterial pathogens and immunity response
Plant Reactome R-FEX-9611432; GO: response to stress (GO:0006950)

Part of: Responses to stimuli: biotic stimuli and stresses